Fatty acid biosynthesis in Aspergillus parasiticus

Class: Lipid metabolism. Proteins placed by automatic annotation (unreviewed entries).

Member: very-long-chain (3R)-3-hydroxyacyl-CoA dehydratase (EC 4.2.1.134). Genes: BDV34DRAFT_19254 (A0A5N6D5Y7), BDV34DRAFT_132116 (A0A5N6DGR3)
  a very-long-chain (3R)-3-hydroxyacyl-CoA = a very-long-chain (2E)-enoyl-CoA + H2O [RHEA:45812]
Member: very-long-chain 3-oxoacyl-CoA reductase (EC 1.1.1.330). Genes: BDV34DRAFT_220992 (A0A5N6DXN0)
  a very-long-chain (3R)-3-hydroxyacyl-CoA + NADP(+) = a very-long-chain 3-oxoacyl-CoA + NADPH + H(+) [RHEA:48680]
